Coenzyme A biosynthesis in Staphylococcus shinii

Class: Cofactor biosynthesis. Proteins placed by automatic annotation (unreviewed entries).

Sub-pathway: CoA from (R)-pantothenate
Step 1 of 5: pantothenate kinase (EC 2.7.1.33). Genes: coaW (BU112_04695, A0A418IGW9)
  (R)-pantothenate + ATP = (R)-4'-phosphopantothenate + ADP + H(+) [RHEA:16373]
Step 3 of 5: phosphopantothenoylcysteine decarboxylase (EC 4.1.1.36); phosphopantothenate--cysteine ligase (CTP) (EC 6.3.2.5). Genes: coaBC (BU112_07380, A0A418IFF3)
  N-[(R)-4-phosphopantothenoyl]-L-cysteine + H(+) = (R)-4'-phosphopantetheine + CO2 [RHEA:16793]
  (R)-4'-phosphopantothenate + L-cysteine + CTP = N-[(R)-4-phosphopantothenoyl]-L-cysteine + CMP + diphosphate + H(+) [RHEA:19397]
Step 4 of 5: pantetheine-phosphate adenylyltransferase (EC 2.7.7.3). Genes: coaD (BU112_04200, A0A418IHA6)
  (R)-4'-phosphopantetheine + ATP + H(+) = 3'-dephospho-CoA + diphosphate [RHEA:19801]
Step 5 of 5: dephospho-CoA kinase (EC 2.7.1.24). Genes: coaE (BU112_12245, A0A418ICT2)
  3'-dephospho-CoA + ATP = ADP + CoA + H(+) [RHEA:18245]
